MapMan bin: Carbohydrate metabolism > nucleotide sugar biosynthesis > GDP-L-fucose biosynthesis > de novo biosynthesis > GDP-D-mannose 4,6-dehydratase (MUR1)
Species: Zoysia japonica ssp. nagirizaki
Database: MapMan bin assignment (PLAZA 5.0)
Identifier: 3.13.2.1.1
Parent bin: Carbohydrate metabolism > nucleotide sugar biosynthesis > GDP-L-fucose biosynthesis > de novo biosynthesis

Genes assigned to this bin (1):
- Zjn_sc00200.1.g00370.1.sm.mk
